Carbon fixation pathways in prokaryotes - Treponema phagedenis
KEGG pathway tphg00720
Organism: Treponema phagedenis (Prokaryotes > Bacteria > Spirochaetota > Treponema)
Projected from a reference pathway through KEGG orthologs, so not all of it need apply to this organism.
Class: Metabolism > Energy metabolism

Phosphate acetyltransferase-acetate kinase pathway, acetyl-CoA => acetate (module M00579, complete in this genome):
Step 1: Acetyl-CoA <=> Acetyl phosphate. Acetyl-CoA + Orthophosphate <=> CoA + Acetyl phosphate (R00230, EC 2.3.1.8). Catalysed by phosphate acetyltransferase: pta (FUT81_01405).
Step 2: Acetyl phosphate <=> Acetate. ATP + Acetate <=> ADP + Acetyl phosphate (R00315, EC 2.7.2.1). Catalysed by acetate kinase: FUT81_13675.

Further reactions:
  Acetoacetyl-CoA => Acetyl-CoA. 2 Acetyl-CoA <=> CoA + Acetoacetyl-CoA (R00238, EC 2.3.1.9). Catalysed by acetyl-CoA C-acetyltransferase: FUT81_12015.
  Acetyl-CoA => Pyruvate. 2 Reduced ferredoxin + Acetyl-CoA + CO2 + 2 H+ <=> 2 Oxidized ferredoxin + Pyruvate + CoA (R01196, EC 1.2.7.1). Catalysed by pyruvate-ferredoxin/flavodoxin oxidoreductase: nifJ (FUT81_05565), nifJ (FUT81_09695).
  Acetyl-CoA => Pyruvate. Pyruvate + CoA + Oxidized flavodoxin <=> Acetyl-CoA + CO2 + Reduced flavodoxin (R10866, EC 1.2.8.1). Catalysed by pyruvate-ferredoxin/flavodoxin oxidoreductase: nifJ.
  Pyruvate => Phosphoenolpyruvate. ATP + Pyruvate + Orthophosphate <=> AMP + Phosphoenolpyruvate + Diphosphate (R00206, EC 2.7.9.1). Catalysed by pyruvate, orthophosphate dikinase: FUT81_07585, FUT81_08760.
  Formate + Tetrahydrofolate => 10-Formyltetrahydrofolate. Tetrahydrofolate + Formate + ATP <=> ADP + Orthophosphate + 10-Formyltetrahydrofolate (R00943, EC 6.3.4.3). Catalysed by formate--tetrahydrofolate ligase: FUT81_11920.
  10-Formyltetrahydrofolate => 5,10-Methenyltetrahydrofolate. 5,10-Methenyltetrahydrofolate + H2O <=> 10-Formyltetrahydrofolate + H+ (R01655, EC 3.5.4.9). Catalysed by methylenetetrahydrofolate dehydrogenase (NADP+) / methenyltetrahydrofolate cyclohydrolase: FUT81_14920; methenyltetrahydrofolate cyclohydrolase: FUT81_11915.
  5,10-Methenyltetrahydrofolate => 5,10-Methylenetetrahydrofolate. 5,10-Methylenetetrahydrofolate + NADP+ <=> 5,10-Methenyltetrahydrofolate + NADPH (R01220, EC 1.5.1.5). Catalysed by methylenetetrahydrofolate dehydrogenase (NADP+) / methenyltetrahydrofolate cyclohydrolase: FUT81_14920.

Modules complete in this genome:
  Phosphate acetyltransferase-acetate kinase pathway, acetyl-CoA => acetate (M00579)
